Predicted complex ADAD2-P3H1-PPIB-RENBP and others
Organism: Homo sapiens
Complex Portal accession: CPX-23779

Components:
PPIB (Peptidyl-prolyl cis-trans isomerase B, UniProt P23284)
RENBP (N-acylglucosamine 2-epimerase, UniProt P51606)
P3H1 (Prolyl 3-hydroxylase 1, UniProt Q32P28)
VPS37D (Vacuolar protein sorting-associated protein 37D, UniProt Q86XT2)
ADAD2 (Adenosine deaminase domain-containing protein 2, UniProt Q8NCV1)
SMR3A (Submaxillary gland androgen-regulated protein 3A, UniProt Q99954)

hu.MAP: huMAP3_12287.1
Evidence: machine learning method evidence used in automatic assertion (ECO:0008004)